Ligases: forming carbon-sulfur bonds (EC 6.2) in the metabolic network seed_Seed269799_3 of Geobacter metallireducens (strain ATCC 53774 / DSM 7210 / GS-15)

- FACOAL140(ISO) (rxn05247): CoA + ATP + fa1 => diphosphate + AMP + fa1coa [cytoplasm]. Genes: peg.1451 or peg.1310 or peg.1633. EC 6.2.1.3
- FACOAL150(anteiso) (rxn05248): CoA + ATP + fa4 => diphosphate + AMP + fa4coa [cytoplasm]. Genes: peg.1451 or peg.1310 or peg.1633. EC 6.2.1.3
- FACOAL150(ISO) (rxn05249): CoA + ATP + fa3 => diphosphate + AMP + fa3coa [cytoplasm]. Genes: peg.1451 or peg.1310 or peg.1633. EC 6.2.1.3
- FACOAL160(ISO) (rxn05250): CoA + ATP + fa6 => diphosphate + AMP + fa6coa [cytoplasm]. Genes: peg.1451 or peg.1310 or peg.1633. EC 6.2.1.3
- FACOAL170(anteiso) (rxn05251): CoA + ATP + fa12 => diphosphate + AMP + fa12coa [cytoplasm]. Genes: peg.1451 or peg.1310 or peg.1633. EC 6.2.1.3
- FACOAL170(ISO) (rxn05252): CoA + ATP + fa11 => diphosphate + AMP + fa11coa [cytoplasm]. Genes: peg.1451 or peg.1310 or peg.1633. EC 6.2.1.3
- acyl-coenzyme A ligase (rxn09449): CoA + ATP + octadecanoate => octadecanoyl-CoA + diphosphate + AMP [cytoplasm]. Genes: peg.1451 or peg.1310 or peg.1633. EC 6.2.1.3
- Succinate:CoA ligase (ADP-forming) (rxn00285): succinyl-CoA + ADP + phosphate <=> CoA + ATP + succinate [cytoplasm]. Genes: (peg.1681 and peg.1682) or (peg.1724 and peg.1725) or (peg.319 and peg.320) or (peg.756 and peg.757). EC 6.2.1.5
- Propionyladenylate:CoA propionyltransferase (rxn00675): CoA + propanoyl-AMP(1-) => propanoyl-CoA + AMP + H(+) [cytoplasm]. Genes: peg.2584. EC 6.2.1.1, 6.2.1.17
- ATP:propanoate adenylyltransferase (rxn00986): diphosphate + propanoyl-AMP(1-) => propanoate + ATP + H(+) [cytoplasm]. Genes: peg.2584. EC 6.2.1.1, 6.2.1.17
- Propanoate:CoA ligase (ADP-forming) (rxn00669): propanoate + CoA + ATP <=> propanoyl-CoA + ADP + phosphate [cytoplasm]. Genes: peg.2584. EC 6.2.1.13
- Acetate:CoA ligase (AMP-forming) (rxn00175): acetyl-CoA + diphosphate + AMP <=> CoA + ATP + acetate [cytoplasm]. Genes: peg.2584. EC 6.2.1.1
- acyl-coenzyme A ligase (rxn05736): CoA + ATP + tetradecanoate => tetradecanoyl-CoA + diphosphate + AMP [cytoplasm]. Genes: peg.1451 or peg.1310 or peg.1633. EC 6.2.1.3
- Palmitate:CoA ligase (AMP-forming) (rxn00947): hexadecanoate + CoA + ATP => hexadecanoyl-CoA + diphosphate + AMP [cytoplasm]. Genes: peg.1451 or peg.1310 or peg.1633. EC 6.2.1.3
